A KEGG organism pathway
Organism: Neophocaena asiaeorientalis asiaeorientalis (Yangtze finless porpoise) (Eukaryotes > Animals > Mammals > Artiodactyla)
Genes are placed on KEGG's reference pathway by orthology. The organism may not use every step.

Genes
- POLR1A (112398964): DNA-directed RNA polymerase I subunit RPA1 [K02999; EC 2.7.7.6]
- POLR1H (112412561): DNA-directed RNA polymerase I subunit RPA12 [K03000]
- POLR1B (112398923): DNA-directed RNA polymerase I subunit RPA2 [K03002; EC 2.7.7.6]
- POLR1F (112395356): DNA-directed RNA polymerase I subunit RPA43 [K03004]
- 112411732: DNA-directed RNA polymerase I subunit RPA49 [K03005]
- POLR2A (112401872): DNA-directed RNA polymerase II subunit RPB1 [K03006; EC 2.7.7.6]
- POLR2L (112402329): DNA-directed RNA polymerases I, II, and III subunit RPABC5 [K03007]
- POLR2J (112399861): DNA-directed RNA polymerase II subunit RPB11 [K03008]
- POLR2K (112407301): DNA-directed RNA polymerases I, II, and III subunit RPABC4 [K03009]
- POLR2B (112400738): DNA-directed RNA polymerase II subunit RPB2 [K03010; EC 2.7.7.6]
- POLR2C (112401307): DNA-directed RNA polymerase II subunit RPB3 [K03011]
- POLR2D (112395013): DNA-directed RNA polymerase II subunit RPB4 [K03012]
- POLR2E (112396377): DNA-directed RNA polymerases I, II, and III subunit RPABC1 [K03013]
- POLR2F (112410806): DNA-directed RNA polymerases I, II, and III subunit RPABC2 [K03014]
- POLR2G (112401976): DNA-directed RNA polymerase II subunit RPB7 [K03015]
- POLR2H (112414565): DNA-directed RNA polymerases I, II, and III subunit RPABC3 [K03016]
- POLR2I (112392301): DNA-directed RNA polymerase II subunit RPB9 [K03017]
- POLR3A (112396491): DNA-directed RNA polymerase III subunit RPC1 [K03018; EC 2.7.7.6]
- POLR3K (112409508): DNA-directed RNA polymerase III subunit RPC11 [K03019]
- POLR3B (112391060): DNA-directed RNA polymerase III subunit RPC2 [K03021; EC 2.7.7.6]
- POLR3H (112394633): DNA-directed RNA polymerase III subunit RPC8 [K03022]
- POLR3C (112391346): DNA-directed RNA polymerase III subunit RPC3 [K03023]
- POLR3GL (112391342): DNA-directed RNA polymerase III subunit RPC7 [K03024]
- POLR3G (112392578): DNA-directed RNA polymerase III subunit RPC7 [K03024]
- POLR3F (112405378): DNA-directed RNA polymerase III subunit RPC6 [K03025]
- POLR3D (112401473): DNA-directed RNA polymerase III subunit RPC4 [K03026]
- POLR1C (112413850): DNA-directed RNA polymerases I and III subunit RPAC1 [K03027]
- POLR3E (112399360): DNA-directed RNA polymerase III subunit RPC5 [K14721]
- POLR2M (112415026): DNA-directed RNA polymerase II subunit GRINL1A [K21987]
- CRCP (112399206): DNA-directed RNA polymerase III subunit RPC9 [K25304]
- POLR1G (112415416): DNA-directed RNA polymerase I subunit RPA34 [K25436]

The pathway described above: RNA polymerase - Neophocaena asiaeorientalis asiaeorientalis (Yangtze finless porpoise)
KEGG pathway nasi03020
Class: Genetic Information Processing > Transcription
